# Protein biosynthesis > translation initiation > Pre-Initiation Complex (PIC) module > eIF3 mRNA-to-PIC binding complex > component eIF3k

Organism: Solanum lycopersicum
Source: MapMan bin assignment (PLAZA 5.0)

Genes assigned to this bin (1):
- LOC101266955 (eukaryotic translation initiation factor 3 subunit K)

Identifier: 17.4.1.3.11
Parent bin: Protein biosynthesis > translation initiation > Pre-Initiation Complex (PIC) module > eIF3 mRNA-to-PIC binding complex
